Pathway: Galactose metabolism - Aphanizomenon flos-aquae
KEGG pathway aflo00052
Organism: Aphanizomenon flos-aquae (Prokaryotes > Bacteria > Cyanobacteriota > Aphanizomenon)
Derived from the reference map by orthology, which does not show that the pathway is active here.
Class: Metabolism > Carbohydrate metabolism

## Reactions
  UDP-alpha-D-galactose <=> UDP-glucose. UDP-glucose <=> UDP-alpha-D-galactose (R00291, EC 5.1.3.2). Catalysed by UDP-glucose 4-epimerase: galE (HEQ12_13200), galE (HEQ12_14810).
  D-Tagatose 6-phosphate <=> D-Tagatose 1,6-bisphosphate. D-Tagatose 6-phosphate + ATP <=> D-Tagatose 1,6-bisphosphate + ADP (R03236, EC 2.7.1.11). Catalysed by ATP-dependent phosphofructokinase / diphosphate-dependent phosphofructokinase: HEQ12_11590.
  alpha-D-Glucose <=> alpha-D-Glucose 6-phosphate. ATP + alpha-D-Glucose <=> ADP + alpha-D-Glucose 6-phosphate (R01786, EC 2.7.1.2). Catalysed by glucokinase: HEQ12_16145; glucokinase: HEQ12_14790, HEQ12_06910.

## Compounds on the reference map, across all species
UDP-glucose; D-Glucose; UDP-alpha-D-galactose; D-Fructose 6-phosphate; Sucrose; D-Fructose; D-Glucose 1-phosphate; Glycerone phosphate; Glycerol; D-Glyceraldehyde 3-phosphate; D-Galactose; myo-Inositol; D-Mannose; Lactose; alpha-D-Glucose; alpha-D-Galactose 1-phosphate; Raffinose; D-Glyceraldehyde; alpha-D-Glucose 6-phosphate; D-Sorbitol; D-Tagatose; D-Galactonate; alpha-D-Galactose; D-Tagatose 6-phosphate; D-Galactose 6-phosphate; N-Acetyl-D-galactosamine; 2-Dehydro-3-deoxy-D-galactonate; alpha-D-Galactosyl-(1->3)-1D-myo-inositol; 2-Dehydro-3-deoxy-6-phospho-D-galactonate; Stachyose; Galactitol; D-Galactosamine; D-Galactono-1,5-lactone; D-Galactono-1,4-lactone; UDP-alpha-D-galactofuranose; D-Tagatose 1,6-bisphosphate; Lactose 6'-phosphate; Melibiitol; Epimelibiose; 3-beta-D-Galactosyl-sn-glycerol; Melibiose; D-Gal alpha 1->6D-Gal alpha 1->6D-Glucose; Galactan; Galactitol 1-phosphate; N-Acetyl-D-galactosamine 6-phosphate; D-Galactosamine 6-phosphate

## Related pathways
  Glycolysis / Gluconeogenesis; Pentose phosphate pathway; Pentose and glucuronate interconversions; Fructose and mannose metabolism; Amino sugar and nucleotide sugar metabolism
